Tetrahydrofolate interconversion in Streptococcus pneumoniae R6

Class: One-carbon metabolism. Proteins placed by automatic annotation (unreviewed entries).

Member: methylenetetrahydrofolate reductase (NADH) (EC 1.5.1.54); methylenetetrahydrofolate reductase [NAD(P)H] (EC 1.5.1.20). Genes: metF (spr0515, Q8DQT1)
  (6S)-5-methyl-5,6,7,8-tetrahydrofolate + NAD(+) = (6R)-5,10-methylene-5,6,7,8-tetrahydrofolate + NADH + H(+) [RHEA:19821]
